Tricarboxylic acid cycle in Natronoglycomyces albus

Class: Carbohydrate metabolism. Proteins placed by automatic annotation (unreviewed entries).

Sub-pathway: isocitrate from oxaloacetate
Step 1 of 2: citrate synthase (unknown stereospecificity) (EC 2.3.3.16); citrate (Si)-synthase (EC 2.3.3.1). Genes: JQS30_10025 (A0A895XL50), JQS30_09575 (A0A895XR53)
  oxaloacetate + acetyl-CoA + H2O = citrate + CoA + H(+) [RHEA:16845]
Step 2 of 2: aconitate hydratase (EC 4.2.1.3). Genes: acnA (JQS30_09955, A0A895XNR1)
  citrate = D-threo-isocitrate [RHEA:10336]

Sub-pathway: succinyl-CoA from 2-oxoglutarate (dehydrogenase route)
Step 1 of 1: dihydrolipoyllysine-residue succinyltransferase (EC 2.3.1.61); oxoglutarate dehydrogenase (succinyl-transferring) (EC 1.2.4.2). Genes: JQS30_11600 (A0A895XF13)
  N(6)-[(R)-dihydrolipoyl]-L-lysyl-[protein] + succinyl-CoA = N(6)-[(R)-S(8)-succinyldihydrolipoyl]-L-lysyl-[protein] + CoA [RHEA:15213]
  N(6)-[(R)-lipoyl]-L-lysyl-[protein] + 2-oxoglutarate + H(+) = N(6)-[(R)-S(8)-succinyldihydrolipoyl]-L-lysyl-[protein] + CO2 [RHEA:12188]

Sub-pathway: succinate from succinyl-CoA (ligase route)
Step 1 of 1: succinate--CoA ligase (ADP-forming) (EC 6.2.1.5); succinate--CoA ligase (GDP-forming) (EC 6.2.1.4). Genes: sucC (JQS30_13605, A0A895XN14), sucD (JQS30_13610, A0A895XR96)
  succinate + ATP + CoA = succinyl-CoA + ADP + phosphate [RHEA:17661]
  GTP + succinate + CoA = succinyl-CoA + GDP + phosphate [RHEA:22120]

Not placed at a step:
Other members. Genes: JQS30_00245 (A0A895XPE1)
